# Dusp3
Organism: Rattus norvegicus (translated from human by orthology)
Identifier: A0A8I6AF61

Regulation collected from pathway and interaction resources:
Mapk1 acts on Dusp3 [HINT, HPRD, PhosphoPoint; PMID 10224087, 12840032]
Mapk3 (Mitogen-activated protein kinase 3) acts on Dusp3 [HINT, HPRD, PhosphoPoint; PMID 10224087, 12840032]
Zap70 activates Dusp3 [HPRD, HPRD-phos, Kinexus, NetPath, PhosphoPoint, PhosphoSite, REACH, RLIMS-P, SIGNOR, SPIKE, Sparser, Wang, iPTMnet, phosphoELM; PMID 12447358, 17158954]
A0A8I5ZPN3 acts on Dusp3 [HPRD, PhosphoPoint; PMID 10224087]
A6J6S3 activates Dusp3 [HPRD, Kinexus, Li2012, PhosphoPoint, PhosphoSite, SIGNOR, SPIKE, Wang, iPTMnet, phosphoELM; PMID 12447358]
Tyk2 activates Dusp3 [SIGNOR, iPTMnet; PMID 17785772]
Vrk3 activates Dusp3 [SIGNOR; PMID 27346674]
A0A0G2JSI8 regulates transcription of Dusp3 [HTRIdb; PMID 20610535]
A6HC66 regulates transcription of Dusp3 [HTRIdb; PMID 19828020]
Binding partners, no direction known: A6HPY1 [HPRD, SPIKE; PMID 1281549, 16189514]